Phosphonate and phosphinate metabolism - Legionella hackeliae
KEGG pathway lha00440
Organism: Legionella hackeliae (Prokaryotes > Bacteria > other Gammaproteobacteria > Legionella)
The steps and any description are KEGG's general ones. This genome's genes are matched to them by orthology.
Class: Metabolism > Metabolism of other amino acids

Reactions
  2-Aminoethylphosphonate => (2-Amino-1-hydroxyethyl)phosphonate. 2-Aminoethylphosphonate + 2-Oxoglutarate + Oxygen <=> (2-Amino-1-hydroxyethyl)phosphonate + Succinate + CO2 (R10724, EC 1.14.11.46). Catalysed by 2-aminoethylphosphonate dioxygenase: LHA_1528.
  (2-Amino-1-hydroxyethyl)phosphonate => Glycine. (2-Amino-1-hydroxyethyl)phosphonate + Oxygen <=> Glycine + Orthophosphate (R10722, EC 1.13.11.78). Catalysed by 2-amino-1-hydroxyethylphosphonate dioxygenase (glycine-forming): LHA_1529.
